Pyridoxine 5'-phosphate biosynthesis in Pseudomonas kairouanensis

Class: Cofactor biosynthesis. Proteins placed by automatic annotation (unreviewed entries).

Sub-pathway: pyridoxine 5'-phosphate from D-erythrose 4-phosphate
Step 2 of 5: 4-phosphoerythronate dehydrogenase (EC 1.1.1.290). Genes: pdxB (DYL59_06290, A0A4Z0AWB8)
  4-phospho-D-erythronate + NAD(+) = (R)-3-hydroxy-2-oxo-4-phosphooxybutanoate + NADH + H(+) [RHEA:18829]
Step 3 of 5: phosphoserine transaminase (EC 2.6.1.52). Genes: serC (DYL59_02580, A0A4Z0AZX0)
  O-phospho-L-serine + 2-oxoglutarate = 3-phosphooxypyruvate + L-glutamate [RHEA:14329]
  4-(phosphooxy)-L-threonine + 2-oxoglutarate = (R)-3-hydroxy-2-oxo-4-phosphooxybutanoate + L-glutamate [RHEA:16573]
Step 4 of 5: 4-hydroxythreonine-4-phosphate dehydrogenase (EC 1.1.1.262). Genes: pdxA (DYL59_10190, A0A4Z0AUN1)
  4-(phosphooxy)-L-threonine + NAD(+) = 3-amino-2-oxopropyl phosphate + CO2 + NADH [RHEA:32275]
Step 5 of 5: pyridoxine 5'-phosphate synthase (EC 2.6.99.2). Genes: pdxJ (DYL59_01625, A0A4Z0B2X9)
  3-amino-2-oxopropyl phosphate + 1-deoxy-D-xylulose 5-phosphate = pyridoxine 5'-phosphate + phosphate + 2 H2O + H(+) [RHEA:15265]
